Organism: Bacillus nakamurai. Proteins placed by automatic annotation (unreviewed entries).

Sub-pathway: XMP from xanthine
Step 1 of 1: xanthine phosphoribosyltransferase (EC 2.4.2.22). Genes: xpt (AXI58_11835, A0A150F938)
  XMP + diphosphate = xanthine + 5-phospho-alpha-D-ribose 1-diphosphate [RHEA:10800]

Pathway: XMP biosynthesis via salvage pathway (purine metabolism) in Bacillus nakamurai.
